Regulon: 676720820 targets
Species: Sisymbrium irio
Database: PlantRegMap
Method: promoter scan with the factor's binding motif, no further support

Genes with the motif in their promoter (435):
676697348, 676697730, 676698700, 676698718, 676698792, 676699190, 676700062, 676700120, 676700122, 676700864, 676700976, 676700988, 676700992, 676701556, 676701604, 676701816, 676701842, 676702308, 676702410, 676702414, 676702496, 676702538, 676702752, 676703104, 676703284,
676703444, 676703732, 676703982, 676704588, 676704990, 676705742, 676706518, 676706532, 676707024, 676707274, 676707646, 676707774, 676707812, 676707826, 676707918, 676708008, 676708710, 676708882, 676709938, 676710494, 676710496, 676710504, 676710562, 676711284, 676711808,
676711810, 676711886, 676711964, 676712134, 676712756, 676712854, 676712948, 676713008, 676713010, 676713284, 676713520, 676713906, 676714128, 676714504, 676714564, 676714900, 676715106, 676715714, 676715802, 676715804, 676715994, 676716384, 676716692, 676716910, 676717122,
676717234, 676717266, 676717284, 676717506, 676717554, 676717592, 676717734, 676717752, 676717806, 676717978, 676718184, 676718426, 676718456, 676718458, 676718492, 676718794, 676719060, 676719130, 676719954, 676720178, 676720194, 676720308, 676720542, 676720574, 676720708,
676720742, 676721170, 676721838, 676721978, 676722060, 676722346, 676722638, 676722642, 676722780, 676722976, 676723002, 676723518, 676723526, 676723604, 676723880, 676724284, 676724598, 676725458, 676725678, 676725992, 676726016, 676726182, 676726276, 676726392, 676726582,
676726584, 676727184, 676727490, 676727592, 676728792, 676729002, 676729112, 676729460, 676729652, 676729876, 676729916, 676730038, 676730052, 676730138, 676730250, 676730528, 676730564, 676730728, 676731028, 676731138, 676731486, 676731912, 676732010, 676732022, 676732078,
676732808, 676732812, 676733006, 676733090, 676733278, 676733392, 676733400, 676734312, 676734690, 676734862, 676735078, 676735552, 676735624, 676735668, 676735828, 676736532, 676736744, 676736892, 676736908, 676736994, 676737414, 676737772, 676737842, 676737908, 676738424,
676738914, 676739418, 676739642, 676740334, 676740368, 676740484, 676740902, 676741160, 676741336, 676741362, 676741488, 676741492, 676741598, 676741770, 676741782, 676741852, 676742064, 676742138, 676742252, 676742702, 676742728, 676743010, 676743096, 676743550, 676743752,
676743858, 676744628, 676744664, 676744668, 676744732, 676744736, 676744762, 676745094, 676745224, 676745362, 676745446, 676745516, 676745652, 676746134, 676746760, 676747452, 676747936, 676747970, 676748706, 676748848, 676748944, 676748992, 676749000, 676749314, 676749532,
676749642, 676749646, 676749650, 676750260, 676750348, 676750432, 676750440, 676750552, 676750584, 676750882, 676750964, 676750994, 676751258, 676751426, 676751562, 676751726, 676752414, 676752464, 676752476, 676752598, 676752644, 676752660, 676752856, 676752908, 676753034,
676753054, 676753114, 676753178, 676753818, 676754120, 676754408, 676754410, 676754520, 676754522, 676754952, 676755064, 676755174, 676755602, 676755716, 676755808, 676755892, 676756556, 676756834, 676757182, 676757812, 676758050, 676758076, 676758548, 676758680, 676758686,
676758928, 676759602, 676759796, 676759902, 676759934, 676759936, 676760494, 676760756, 676761146, 676761540, 676761872, 676762466, 676762956, 676763170, 676763274, 676763328, 676763684, 676763958, 676763982, 676763988, 676764096, 676764252, 676764426, 676764818, 676765046,
676765270, 676765344, 676765346, 676765740, 676765910, 676766022, 676766106, 676766356, 676766376, 676766736, 676766934, 676767278, 676767426, 676767488, 676767870, 676768124, 676768126, 676768234, 676768256, 676768332, 676768450, 676768482, 676768526, 676768610, 676769664,
676769692, 676770070, 676770304, 676770498, 676771562, 676771614, 676771702, 676772052, 676773016, 676773198, 676773206, 676773238, 676773348, 676773462, 676773520, 676773760, 676773810, 676773812, 676773984, 676774098, 676774126, 676774314, 676774324, 676774420, 676774534,
676774616, 676775130, 676775416, 676775580, 676776152, 676776226, 676776250, 676776786, 676776942, 676777100, 676777106, 676777214, 676777372, 676777550, 676777634, 676777978, 676778142, 676778182, 676778360, 676778486, 676778892, 676778938, 676779126, 676779128, 676779440,
676779542, 676779572, 676779884, 676779966, 676780108, 676780208, 676780616, 676780646, 676781014, 676781688, 676782210, 676782232, 676782296, 676782788, 676783502, 676783664, 676783950, 676784086, 676784138, 676784840, 676785196, 676785778, 676785790, 676785842, 676786242,
676786530, 676786892, 676787182, 676787696, 676788050, 676788110, 676788158, 676788228, 676788326, 676788350, 676788700, 676788826, 676789048, 676789072, 676789074, 676789108, 676789286, 676790020, 676790186, 676790256, 676790838, 676791404, 676791408, 676791696, 676791884,
676793080, 676793230, 676793938, 676794028, 676794048, 676794086, 676794122, 676794504, 676794756, 676794916
